Heme synthesis in Kluyvera intermedia FOSA7093
Subsystem of AGORA2 Kluyvera intermedia FOSA7093, a genome-scale metabolic model of Kluyvera intermedia FOSA7093, version 2.01. It holds 9 reactions and 8 genes.
Reactions are grouped by the subsystem they have in other AGORA2 strains.

- Fe2+ + Protoporphyrin → 2 H+ + Protoheme in the cytoplasm. Ferrochelatase, Cytosol, encoded by AB182_RS19485.
- Farnesyl diphosphate + H2O + Protoheme → Heme O + Diphosphate in the cytoplasm. Heme O synthase (EC 2.5.1.-), encoded by AB182_RS19805.
- L-Glutamate 1-semialdehyde ⇌ 5-Amino-4-oxopentanoate in the cytoplasm. glutamate-1-semialdehyde aminotransferase (EC 5.4.3.8), encoded by AB182_RS20965.
- 2 5-Amino-4-oxopentanoate → 2 H2O + H+ + Porphobilinogen in the cytoplasm. Porphobilinogen Synthase (EC 4.2.1.24), encoded by AB182_RS20115.
- H2O + 4 Porphobilinogen → Hydroxymethylbilane + 4 Ammonium in the cytoplasm. Hydroxymethylbilane Synthase (EC 2.5.1.61, 4.3.1.8), encoded by AB182_RS24145.
- Hydroxymethylbilane → H2O + Uroporphyrinogen III in the cytoplasm. Uroporphyrinogen-Iii Synthase (EC 4.2.1.75), encoded by AB182_RS24150.
- 4 H+ + Uroporphyrinogen III → 4 CO2 + Coproporphyrinogen III in the cytoplasm. Uroporphyrinogen Decarboxylase (Uroporphyrinogen Iii) (EC 4.1.1.37), encoded by AB182_RS23735.
- Coproporphyrinogen III + 2 H+ + O2 → 2 CO2 + 2 H2O + Protoporphyrinogen IX in the cytoplasm. Coproporphyrinogen Oxidase (O2 Required) (EC 1.3.3.3), encoded by AB182_RS06250.
- UroporphyrinogenI + 4 H+ → 4 CO2 + Coproporphyrinogen I in the cytoplasm. uroporphyrinogen decarboxylase (uroporphyrinogen I) (EC 4.1.1.37), encoded by AB182_RS23735.

Genes: AB182_RS06250, AB182_RS19485, AB182_RS20965, AB182_RS19805, AB182_RS24145, AB182_RS20115, AB182_RS24150, AB182_RS23735